A KEGG organism pathway
Organism: Phascolarctos cinereus (koala) (Eukaryotes > Animals > Mammals > other Metatheria)
Derived from the reference map by orthology, which does not show that the pathway is active here.

[Genes]
110203604: complement decay-accelerating factor-like [K04007]
110203608: membrane cofactor protein-like isoform X1 [K04007]
110222718: membrane cofactor protein-like [K04007]
CD80 (110208066): T-lymphocyte activation antigen CD80 isoform X1 [K05412]
CD86 (110208102): T-lymphocyte activation antigen CD86 [K05413]
CXADR (110200870): coxsackievirus and adenovirus receptor [K06788]

This pathway is Virion - Adenovirus - Phascolarctos cinereus (koala).
KEGG pathway pcw03267
Class: Genetic Information Processing > Information processing in viruses
